Cysteine Metabolism in Chitinivibrio alkaliphilus ACht1
Subsystem of EMBL GEMs Chitinivibrio alkaliphilus ACht1, a genome-scale metabolic model of Chitinivibrio alkaliphilus ACht1. It holds 6 reactions and 10 genes.
The model file names no subsystems; reactions are grouped by the subsystem or pathway that their identifiers have in BiGG, VMH, KEGG or MetaCyc, so a group may be only a fragment of its pathway.

reaction | equation | compartment | EC | gene rule | PMID
Alanyl aminopeptidase (cys-gly) | Cys-Gly + H2O → L-Cysteine + Glycine | cytosol | 3.4.13.18 | WP_022636125.1 or WP_022636726.1 or WP_022637827.1 | -
Cysteine desulfurase | L-Cysteine → L-Alanine + Sulfur | cytosol | - | WP_022636726.1 | -
Sulfate adenyltransferase | ATP + GTP + H2O + Sulfate → Adenosine 5'-phosphosulfate + GDP + Phosphate + Diphosphate | cytosol | 2.7.7.4 | WP_022637210.1 or (WP_022636034.1 and WP_022636895.1) | -
Serine O-acetyltransferase | Acetyl-CoA + L-Serine ⇌ O-Acetyl-L-serine + Coenzyme A | cytosol | 2.3.1.30 | WP_022637393.1 | -
Cysteine synthase | O-Acetyl-L-serine + Hydrogen sulfide → Acetate + L-Cysteine + H+ | cytosol | 2.5.1.65 | WP_022635641.1 or WP_022637644.1 | -
O-acetyl-L-serine sulfhydrylase | O-Acetyl-L-serine + Thiosulfate → Acetate + S-Sulfo-L-cysteine | cytosol | 2.5.1.47 | WP_052569195.1 | -